# Riboflavin metabolism - Planococcus glaciei
KEGG pathway pgq00740
Organism: Planococcus glaciei (Prokaryotes > Bacteria > Bacilli > Planococcus)
Projected from a reference pathway through KEGG orthologs, so not all of it need apply to this organism.
Class: Metabolism > Metabolism of cofactors and vitamins

[Reactions]
GTP => 2,5-Diamino-6-(5-phospho-D-ribosylamino)pyrimidin-4(3H)-one. GTP + 4 H2O <=> Formate + 2,5-Diamino-6-(5-phospho-D-ribosylamino)pyrimidin-4(3H)-one + 2 Orthophosphate (R00425, EC 3.5.4.25). Catalysed by GTP cyclohydrolase II: FK545_08680.
5-Amino-6-(5'-phospho-D-ribitylamino)uracil => 5-Amino-6-(1-D-ribitylamino)uracil. 5-Amino-6-(5'-phospho-D-ribitylamino)uracil + H2O <=> 5-Amino-6-(1-D-ribitylamino)uracil + Orthophosphate (R07280, EC 3.1.3.104). Catalysed by 5-amino-6-(5-phospho-D-ribitylamino)uracil phosphatase: FK545_01370.
5-Amino-6-(1-D-ribitylamino)uracil + L-3,4-Dihydroxybutan-2-one 4-phosphate => 6,7-Dimethyl-8-(D-ribityl)lumazine. 5-Amino-6-(1-D-ribitylamino)uracil + L-3,4-Dihydroxybutan-2-one 4-phosphate <=> 6,7-Dimethyl-8-(D-ribityl)lumazine + 2 H2O + Orthophosphate (R04457, EC 2.5.1.78). Catalysed by 6,7-dimethyl-8-ribityllumazine synthase: FK545_04660.
6,7-Dimethyl-8-(D-ribityl)lumazine => Riboflavin. 2 6,7-Dimethyl-8-(D-ribityl)lumazine <=> Riboflavin + 5-Amino-6-(1-D-ribitylamino)uracil (R00066, EC 2.5.1.9). Catalysed by riboflavin synthase: ribE (FK545_04670).
FMN => Reduced FMN. Reduced FMN + NADP+ <=> FMN + NADPH + H+ (R05706, EC 1.5.1.38). Catalysed by FMN reductase: FK545_03630, ssuE (FK545_04300); FMN reductase (NADPH): FK545_09675.
Dimethylallyl diphosphate => Dimethylallyl phosphate. Dimethylallyl diphosphate + H2O <=> Dimethylallyl phosphate + Orthophosphate (R12896, EC 3.6.1.-). Catalysed by ADP-ribose diphosphatase: FK545_19525.
Prenol => Dimethylallyl phosphate. Prenol + ATP <=> Dimethylallyl phosphate + ADP (R12897, EC 2.7.1.-). Catalysed by hydroxyethylthiazole kinase: thiM (FK545_05145).
